Vesicle trafficking > endocytic trafficking > Retromer-mediated protein recycling > Retromer complex > component VPS35
Populus trichocarpa, MapMan bin assignment (PLAZA 5.0)

Identifier: 22.4.2.1.1
Parent bin: Vesicle trafficking > endocytic trafficking > Retromer-mediated protein recycling > Retromer complex

Genes assigned to this bin (3):
- LOC18099161 (vacuolar protein sorting-associated protein 35A)
- LOC7485605 (vacuolar protein sorting-associated protein 35B)
- LOC7496914 (vacuolar protein sorting-associated protein 35B)
